Pentose phosphate pathway in Nocardioides baekrokdamisoli

Class: Carbohydrate degradation. Proteins placed by automatic annotation (unreviewed entries).

Sub-pathway: D-glyceraldehyde 3-phosphate and beta-D-fructose 6-phosphate from D-ribose 5-phosphate and D-xylulose 5-phosphate (non-oxidative stage)
Step 2 of 3: transaldolase (EC 2.2.1.2). Genes: talA (Back2_01610, A0A3G9IXH0)
  D-sedoheptulose 7-phosphate + D-glyceraldehyde 3-phosphate = D-erythrose 4-phosphate + beta-D-fructose 6-phosphate [RHEA:17053]

Sub-pathway: D-ribulose 5-phosphate from D-glucose 6-phosphate (oxidative stage)
Step 1 of 3: glucose-6-phosphate dehydrogenase (NADP(+)) (EC 1.1.1.49); glucose-6-phosphate dehydrogenase [NAD(P)(+)] (EC 1.1.1.363). Genes: zwf (Back2_19340, A0A3G9IFA9)
  D-glucose 6-phosphate + NADP(+) = 6-phospho-D-glucono-1,5-lactone + NADPH + H(+) [RHEA:15841]
Step 2 of 3: 6-phosphogluconolactonase (EC 3.1.1.31). Genes: pgl (Back2_01590, A0A3G9IBZ7)
  6-phospho-D-glucono-1,5-lactone + H2O = 6-phospho-D-gluconate + H(+) [RHEA:12556]
